MapMan bin: Coenzyme metabolism > iron-sulfur cluster assembly machinery > plastid-to-cytosol iron-sulfur cluster transfer > transfer factor (NEET)
Species: Carpinus fangiana
Database: MapMan bin assignment (PLAZA 5.0)
Identifier: 7.11.4.1
Parent bin: Coenzyme metabolism > iron-sulfur cluster assembly machinery > plastid-to-cytosol iron-sulfur cluster transfer

Genes assigned to this bin (1):
- Cfa008239
